EMBL GEMs Paraglaciecola arctica BSs20135: Glycolysis / Gluconeogenesis
Organism: Paraglaciecola arctica BSs20135
19 reactions and 36 genes.
The model file names no subsystems; reactions are grouped by the subsystem or pathway that their identifiers have in BiGG, VMH, KEGG or MetaCyc, so a group may be only a fragment of its pathway.

1. Enolase (ENO), EC 4.2.1.11
   D-Glycerate 2-phosphate <-> H2O + Phosphoenolpyruvate  (cytosol)
   Genes: WP_007617642.1

2. Pyruvate kinase (PYK), EC 2.7.1.40
   ADP + H+ + Phosphoenolpyruvate -> ATP + Pyruvate  (cytosol)
   Genes: WP_007620499.1 or WP_007625752.1

3. Pyruvate dehydrogenase (PDH), EC 2.3.1.12
   Coenzyme A + Nicotinamide adenine dinucleotide + Pyruvate -> Acetyl-CoA + CO2 + Nicotinamide adenine dinucleotide - reduced  (cytosol)
   Genes: (WP_007616126.1 and WP_007617192.1 and WP_007624606.1) or (WP_007616404.1 and WP_007616407.1 and WP_007616410.1) or (WP_007616126.1 and WP_007616128.1 and WP_007617192.1 and WP_007624606.1)

4. Phosphoenolpyruvate synthase (PPS), EC 2.7.9.2
   ATP + H2O + Pyruvate -> AMP + 2 H+ + Phosphoenolpyruvate + Phosphate  (cytosol)
   Genes: WP_007620711.1 or WP_007625863.1

5. Hexokinase (D-glucose:ATP) (HEX1), EC 2.7.1.2
   ATP + D-Glucose -> ADP + D-Glucose 6-phosphate + H+  (cytosol)
   Genes: WP_007625745.1 or WP_052151458.1 or WP_081587497.1

6. Glucose-6-phosphate isomerase (PGI), EC 5.3.1.9
   D-Glucose 6-phosphate <-> D-Fructose 6-phosphate  (cytosol)
   Genes: WP_007620796.1

7. Phosphofructokinase (PFK), EC 2.7.1.11
   ATP + D-Fructose 6-phosphate -> ADP + D-Fructose 1,6-bisphosphate + H+  (cytosol)
   Genes: WP_007616009.1 or WP_007618846.1

8. Fructose-bisphosphate aldolase (FBA), EC 4.1.2.13
   D-Fructose 1,6-bisphosphate <-> Dihydroxyacetone phosphate + Glyceraldehyde 3-phosphate  (cytosol)
   Genes: WP_007621882.1 or WP_007625844.1

9. Triose-phosphate isomerase (TPI), EC 5.3.1.1
   Dihydroxyacetone phosphate <-> Glyceraldehyde 3-phosphate  (cytosol)
   Genes: WP_007617569.1

10. Glyceraldehyde-3-phosphate dehydrogenase (GAPD), EC 1.2.1.59
   Glyceraldehyde 3-phosphate + Nicotinamide adenine dinucleotide + Phosphate <-> 3-Phospho-D-glyceroyl phosphate + H+ + Nicotinamide adenine dinucleotide - reduced  (cytosol)
   Genes: WP_007619056.1 or WP_007619063.1

11. Phosphoglycerate kinase (PGK), EC 2.7.2.3
   3-Phospho-D-glycerate + ATP <-> 3-Phospho-D-glyceroyl phosphate + ADP  (cytosol)
   Genes: WP_007621887.1

12. Fructose-bisphosphatase (FBP), EC 3.1.3.11
   D-Fructose 1,6-bisphosphate + H2O -> D-Fructose 6-phosphate + Phosphate  (cytosol)
   Genes: WP_007621498.1

13. Phosphoglycerate mutase (PGM), EC 5.4.2.12
   D-Glycerate 2-phosphate <-> 3-Phospho-D-glycerate  (cytosol)
   Genes: WP_007621321.1 or WP_007622018.1 or WP_007624624.1 or WP_007625862.1

14. 1,4-alpha-glucan branching enzyme (glycogen -> bglycogen) (GLBRAN2), EC 2.4.1.18
   Glycogen -> Branching glycogen  (cytosol)
   Genes: WP_007619060.1

15. Glycogen phosphorylase (GLCP2), EC 2.4.1.1
   Branching glycogen + Phosphate -> D-Glucose 1-phosphate  (cytosol)
   Genes: WP_007615677.1

16. Glucose-1-phosphate adenylyltransferase (GLGC), EC 2.7.7.27
   ATP + D-Glucose 1-phosphate + H+ -> ADPglucose + Diphosphate  (cytosol)
   Genes: WP_007621135.1

17. Glycogen synthase (ADPGlc) (GLCS1), EC 2.4.1.21
   ADPglucose -> ADP + Glycogen + H+  (cytosol)
   Genes: WP_007625339.1 or WP_007625406.1

18. Glycogen phosphorylase (GLCP)
   Glycogen + Phosphate -> D-Glucose 1-phosphate  (cytosol)
   Genes: WP_007615677.1 or WP_007619060.1 or WP_007625861.1

19. Glycogen debranching enzyme (bglycogen -> glycogen) (GLDBRAN2), EC 2.4.1.18
   Branching glycogen -> Glycogen  (cytosol)
   Genes: WP_007619061.1